Organism: Clostridium tyrobutyricum DIVETGP. Proteins placed by automatic annotation (unreviewed entries).

Member: D-alanine--D-alanine ligase (EC 6.3.2.4). Genes: ddl (CTDIVETGP_1040, W6N4N7)
  2 D-alanine + ATP = D-alanyl-D-alanine + ADP + phosphate + H(+) [RHEA:11224]
Member: UDP-N-acetylmuramate dehydrogenase (EC 1.3.1.98). Genes: murB (CTDIVETGP_0971, W6N414)
  UDP-N-acetyl-alpha-D-muramate + NADP(+) = UDP-N-acetyl-3-O-(1-carboxyvinyl)-alpha-D-glucosamine + NADPH + H(+) [RHEA:12248]
Member: glutamate racemase (EC 5.1.1.3). Genes: murI (CTDIVETGP_1657, W6NHN8)
  L-glutamate = D-glutamate [RHEA:12813]
Member: UDP-N-acetylmuramoyl-L-alanine--D-glutamate ligase (EC 6.3.2.9). Genes: murD (CTDIVETGP_2428, W6N6P6)
  UDP-N-acetyl-alpha-D-muramoyl-L-alanine + D-glutamate + ATP = UDP-N-acetyl-alpha-D-muramoyl-L-alanyl-D-glutamate + ADP + phosphate + H(+) [RHEA:16429]
Member: UDP-N-acetylglucosamine 1-carboxyvinyltransferase (EC 2.5.1.7). Genes: murA (CTDIVETGP_2063, W6N5V7), murA (CTDIVETGP_1152, W6NGB4)
  phosphoenolpyruvate + UDP-N-acetyl-alpha-D-glucosamine = UDP-N-acetyl-3-O-(1-carboxyvinyl)-alpha-D-glucosamine + phosphate [RHEA:18681]
Member: UDP-N-acetylmuramate--L-alanine ligase (EC 6.3.2.8). Genes: murC (CTDIVETGP_1674, W6N853)
  UDP-N-acetyl-alpha-D-muramate + L-alanine + ATP = UDP-N-acetyl-alpha-D-muramoyl-L-alanine + ADP + phosphate + H(+) [RHEA:23372]
Member: UDP-N-acetylmuramoyl-L-alanyl-D-glutamate--2,6-diaminopimelate ligase (EC 6.3.2.13). Genes: murE (CTDIVETGP_0027, W6ND96)
  UDP-N-acetyl-alpha-D-muramoyl-L-alanyl-D-glutamate + meso-2,6-diaminopimelate + ATP = UDP-N-acetyl-alpha-D-muramoyl-L-alanyl-gamma-D-glutamyl-meso-2,6-diaminopimelate + ADP + phosphate + H(+) [RHEA:23676]
Member: peptidoglycan glycosyltransferase (EC 2.4.99.28). Genes: CTDIVETGP_0764 (W6N5Z4), rodA (CTDIVETGP_2670, W6N885)
  [GlcNAc-(1->4)-Mur2Ac(oyl-L-Ala-gamma-D-Glu-L-Lys-D-Ala-D-Ala)](n)-di-trans,octa-cis-undecaprenyl diphosphate + beta-D-GlcNAc-(1->4)-Mur2Ac(oyl-L-Ala-gamma-D-Glu-L-Lys-D-Ala-D-Ala)-di-trans,octa-cis-undecaprenyl diphosphate = [GlcNAc-(1->4)-Mur2Ac(oyl-L-Ala-gamma-D-Glu-L-Lys-D-Ala-D-Ala)](n+1)-di-trans,octa-cis-undecaprenyl diphosphate + di-trans,octa-cis-undecaprenyl diphosphate + H(+) [RHEA:23708]
Member: UDP-N-acetylmuramoyl-tripeptide--D-alanyl-D-alanine ligase (EC 6.3.2.10). Genes: murF (CTDIVETGP_0028, W6N161)
  D-alanyl-D-alanine + UDP-N-acetyl-alpha-D-muramoyl-L-alanyl-gamma-D-glutamyl-meso-2,6-diaminopimelate + ATP = UDP-N-acetyl-alpha-D-muramoyl-L-alanyl-gamma-D-glutamyl-meso-2,6-diaminopimeloyl-D-alanyl-D-alanine + ADP + phosphate + H(+) [RHEA:28374]
Member: phospho-N-acetylmuramoyl-pentapeptide-transferase (EC 2.7.8.13). Genes: mraY (CTDIVETGP_0029, W6N4D5)
  UDP-N-acetyl-alpha-D-muramoyl-L-alanyl-gamma-D-glutamyl-meso-2,6-diaminopimeloyl-D-alanyl-D-alanine + di-trans,octa-cis-undecaprenyl phosphate = di-trans,octa-cis-undecaprenyl diphospho-N-acetyl-alpha-D-muramoyl-L-alanyl-D-glutamyl-meso-2,6-diaminopimeloyl-D-alanyl-D-alanine + UMP [RHEA:28386]
Member: undecaprenyldiphospho-muramoylpentapeptide beta-N-acetylglucosaminyltransferase (EC 2.4.1.227). Genes: murG (CTDIVETGP_1759, W6N8C8)
  di-trans,octa-cis-undecaprenyl diphospho-N-acetyl-alpha-D-muramoyl-L-alanyl-D-glutamyl-meso-2,6-diaminopimeloyl-D-alanyl-D-alanine + UDP-N-acetyl-alpha-D-glucosamine = di-trans,octa-cis-undecaprenyl diphospho-[N-acetyl-alpha-D-glucosaminyl-(1->4)]-N-acetyl-alpha-D-muramoyl-L-alanyl-D-glutamyl-meso-2,6-diaminopimeloyl-D-alanyl-D-alanine + UDP + H(+) [RHEA:31227]
Member: lipid II isoglutaminyl synthase (glutamine-hydrolyzing) (EC 6.3.5.13); glutaminase (EC 3.5.1.2). Genes: gatD (CTDIVETGP_2422, W6NKD6)
  beta-D-GlcNAc-(1->4)-Mur2Ac(oyl-L-Ala-gamma-D-Glu-L-Lys-D-Ala-D-Ala)-di-trans,octa-cis-undecaprenyl diphosphate + L-glutamine + ATP + H2O = beta-D-GlcNAc-(1->4)-Mur2Ac(oyl-L-Ala-D-isoglutaminyl-L-Lys-D-Ala-D-Ala)-di-trans,octa-cis-undecaprenyl diphosphate + L-glutamate + ADP + phosphate + H(+) [RHEA:57928]
  L-glutamine + H2O = L-glutamate + NH4(+) [RHEA:15889]
Member: lipid II isoglutaminyl synthase (glutamine-hydrolyzing) (EC 6.3.5.13). Genes: murT (CTDIVETGP_2423, W6N6P2)
  beta-D-GlcNAc-(1->4)-Mur2Ac(oyl-L-Ala-gamma-D-Glu-L-Lys-D-Ala-D-Ala)-di-trans,octa-cis-undecaprenyl diphosphate + L-glutamine + ATP + H2O = beta-D-GlcNAc-(1->4)-Mur2Ac(oyl-L-Ala-D-isoglutaminyl-L-Lys-D-Ala-D-Ala)-di-trans,octa-cis-undecaprenyl diphosphate + L-glutamate + ADP + phosphate + H(+) [RHEA:57928]
  beta-D-GlcNAc-(1->4)-Mur2Ac(oyl-L-Ala-gamma-D-O-P-Glu-L-Lys-D-Ala-D-Ala)-di-trans,octa-cis-undecaprenyl diphosphate + NH4(+) = beta-D-GlcNAc-(1->4)-Mur2Ac(oyl-L-Ala-D-isoglutaminyl-L-Lys-D-Ala-D-Ala)-di-trans,octa-cis-undecaprenyl diphosphate + phosphate + H(+) [RHEA:57932]
  beta-D-GlcNAc-(1->4)-Mur2Ac(oyl-L-Ala-gamma-D-Glu-L-Lys-D-Ala-D-Ala)-di-trans,octa-cis-undecaprenyl diphosphate + ATP = beta-D-GlcNAc-(1->4)-Mur2Ac(oyl-L-Ala-gamma-D-O-P-Glu-L-Lys-D-Ala-D-Ala)-di-trans,octa-cis-undecaprenyl diphosphate + ADP [RHEA:59488]
Other members. Genes: CTDIVETGP_1493 (W6N4F4), CTDIVETGP_0104 (W6N4J5), murJ (CTDIVETGP_0754, W6N5X4), CTDIVETGP_1074 (W6N6S3), CTDIVETGP_2716 (W6N7Z0), CTDIVETGP_2655 (W6N877)

Pathway: peptidoglycan biosynthesis (cell wall biogenesis) in Clostridium tyrobutyricum DIVETGP.
